Organism: Coffea canephora
Source: MapMan bin assignment (PLAZA 5.0)

Component OST1 (2):
Cc10_g00350, Cc02_g11270

Component OST2 (1):
Cc08_g03470

Component OST3/6 (1):
Cc02_g11630

Component OST4 (1):
Cc06_g02830

Component DGL1 (2):
Cc02_g17860, Cc07_g09070

Component HAP6 (1):
Cc01_g18200

Component STT3 (2):
Cc04_g08470, Cc06_g10280

MapMan bin: Protein modification > glycosylation > N-linked glycosylation > oligosaccharyl transferase (OST) complex
Identifier: 18.1.1.5
Parent bin: Protein modification > glycosylation > N-linked glycosylation
Child terms with annotated genes: Protein modification > glycosylation > N-linked glycosylation > oligosaccharyl transferase (OST) complex > component OST1 (2); Protein modification > glycosylation > N-linked glycosylation > oligosaccharyl transferase (OST) complex > component OST2 (1); Protein modification > glycosylation > N-linked glycosylation > oligosaccharyl transferase (OST) complex > component OST3/6 (1); Protein modification > glycosylation > N-linked glycosylation > oligosaccharyl transferase (OST) complex > component OST4 (1); Protein modification > glycosylation > N-linked glycosylation > oligosaccharyl transferase (OST) complex > component DGL1 (2); Protein modification > glycosylation > N-linked glycosylation > oligosaccharyl transferase (OST) complex > component HAP6 (1); Protein modification > glycosylation > N-linked glycosylation > oligosaccharyl transferase (OST) complex > component STT3 (2)
